Pathway: Polycomb repressive complex - Plutella xylostella (diamondback moth)
KEGG pathway pxy03083
Organism: Plutella xylostella (diamondback moth) (Eukaryotes > Animals > Insects > Lepidoptera)
The steps and any description are KEGG's general ones. This genome's genes are matched to them by orthology.
Class: Genetic Information Processing > Chromosome

Genes
- escl (105384557): polycomb protein eed-A [K11462]
- Pcl (105385373): polycomb protein Pcl [K11485]
- Jarid2 (105397904): uncharacterized protein LOC105397904 isoform X1 [K11478]
- calypso (105397533): ubiquitin carboxyl-terminal hydrolase calypso [K08588; EC 3.4.19.12]
- 105389785: UDP-N-acetylglucosamine--peptide N-acetylglucosaminyltransferase 110 kDa subunit [K09667; EC 2.4.1.255]
- PHO (105392386): transcriptional repressor protein YY1 isoform X1 [K09201]
- 105387937: uncharacterized protein LOC105387937 isoform X1 [K23219]
- FoxK (105398422): forkhead box protein K1 isoform X1 [K09404]
- Sce (105380400): E3 ubiquitin-protein ligase RING1 [K10695; EC 2.3.2.27]
- Scm (105386710): polycomb protein Scm [K11461]
- 105388469: polycomb protein Sfmbt [K26269]
- aurB (105393158): aurora kinase B isoform X1 [K11479; EC 2.7.11.1]
- eff (105383568): ubiquitin-conjugating enzyme E2-17 kDa [K06689; EC 2.3.2.23]
- Usp16-45 (105381081): ubiquitin carboxyl-terminal hydrolase 45 isoform X1 [K11844; EC 3.4.19.12]
- RYBP (105386033): YY1-associated factor 2 [K11468]
- SkpA (105397971): S-phase kinase-associated protein 1 [K03094]
- Usp7 (105394659): ubiquitin carboxyl-terminal hydrolase 7 isoform X1 [K11838; EC 3.4.19.12]
- LOC105394667 (105394667): ubiquitin carboxyl-terminal hydrolase 7 [K11838; EC 3.4.19.12]
- l(3)73Ah (105382596): polycomb group RING finger protein 3 [K11488]
- CkIIbeta (105398640): casein kinase II subunit beta [K03115]
- wap (105391088): DDB1- and CUL4-associated factor 7 [K11805]
- LOC105388856 (105388856): testis-expressed protein 10 homolog [K14827]
- Dp (105388401): transcription factor Dp-1 isoform X1 [K04683]
- Max (105382339): protein max isoform X1 [K04453]
- wds (105398547): WD repeat-containing protein 5 [K14963]
- HDAC1 (105394770): histone deacetylase HDAC1 [K06067; EC 3.5.1.98]
